Tricarboxylic acid cycle in Neisseria musculi

Class: Carbohydrate metabolism. Proteins placed by automatic annotation (unreviewed entries).

Sub-pathway: fumarate from succinate (eukaryal route)
Step 1 of 1: succinate dehydrogenase (EC 1.3.5.1). Genes: sdhA (H7A79_0547, A0A7H1M8X1)
  a quinone + succinate = fumarate + a quinol [RHEA:40523]

Sub-pathway: (S)-malate from fumarate
Step 1 of 1: fumarate hydratase (EC 4.2.1.2). Genes: fumC (H7A79_2612, A0A7H1MC79)
  (S)-malate = fumarate + H2O [RHEA:12460]

Sub-pathway: isocitrate from oxaloacetate
Step 1 of 2: citrate synthase (unknown stereospecificity) (EC 2.3.3.16); citrate (Si)-synthase (EC 2.3.3.1). Genes: gltA (H7A79_0550, A0A7H1M8V1)
  oxaloacetate + acetyl-CoA + H2O = citrate + CoA + H(+) [RHEA:16845]
Step 1 of 2: citrate synthase (unknown stereospecificity) (EC 2.3.3.16); citrate (Si)-synthase (EC 2.3.3.1); 2-methylcitrate synthase (EC 2.3.3.5). Genes: H7A79_1543 (A0A7H1MF06)
  oxaloacetate + acetyl-CoA + H2O = citrate + CoA + H(+) [RHEA:16845]
  propanoyl-CoA + oxaloacetate + H2O = (2S,3S)-2-methylcitrate + CoA + H(+) [RHEA:23780]
Step 2 of 2: aconitate hydratase (EC 4.2.1.3); 2-methylisocitrate dehydratase (EC 4.2.1.99). Genes: acnB (H7A79_2330, A0A7H1MDQ9)
  citrate = D-threo-isocitrate [RHEA:10336]
  (2S,3R)-3-hydroxybutane-1,2,3-tricarboxylate = 2-methyl-cis-aconitate + H2O [RHEA:17941]

Not placed at a step:
Other members. Genes: sdhD (H7A79_0546, A0A7H1M9A7)
